Organism: Methylobacterium gossipiicola. Proteins placed by automatic annotation (unreviewed entries).

Sub-pathway: UDP from UMP (UMPK route)
Step 1 of 1: UMP kinase (EC 2.7.4.22). Genes: pyrH (SAMN05192565_10541, A0A1I2SL29)
  UMP + ATP = UDP + ADP [RHEA:24400]

Sub-pathway: CTP from UDP
Step 2 of 2: CTP synthase (glutamine hydrolyzing) (EC 6.3.4.2). Genes: pyrG (SAMN05192565_10169, A0A1I2QL71)
  UTP + L-glutamine + ATP + H2O = CTP + L-glutamate + ADP + phosphate + 2 H(+) [RHEA:26426]
  L-glutamine + H2O = L-glutamate + NH4(+) [RHEA:15889]
  UTP + NH4(+) + ATP = CTP + ADP + phosphate + 2 H(+) [RHEA:16597]

Pathway: CTP biosynthesis via de novo pathway (pyrimidine metabolism) in Methylobacterium gossipiicola.
